Influenza A - Cuculus canorus (common cuckoo)
KEGG pathway cuca05164
Organism: Cuculus canorus (common cuckoo) (Eukaryotes > Animals > Birds > other Neoaves)
Derived from the reference map by orthology, which does not show that the pathway is active here.
Only part of this genome's gene assignments is listed here.
Class: Human Diseases > Infectious disease: viral

Influenza is a contagious respiratory disease caused by influenza virus infection. Influenza A virus is responsible for both annual seasonal epidemics and periodic worldwide pandemics. Novel strains that cause pandemics arise from avian influenza virus by genetic reassortment among influenza viruses and two surface glycoproteins HA and NA form the basis of serologically distinct virus types. The innate immune system recognizes invaded virus through multiple mechanisms. Viral non-structural NS1 protein is a multifunctional virulence factor that interfere IFN-mediated antiviral response. It inhibits IFN production by blocking activation of transcription factors such as NF-kappa B and IRF3. NS1 further inhibits the activation of IFN-induced antiviral genes. PB1-F2 protein is another virulence factor that induce apoptosis of infected cells, which results in life-threatening bronchiolitis.

Interactions and regulation (reference wiring, genes placed by orthology):
* Key: -> activation, -| inhibition, => induced expression, =| repressed expression, --- binding, -+- dissociation, ..> indirect effect, -/- lost interaction, ... state change.
* 104061995 [TRIM25] -> RIGI (ubiquitination)
* RIGI -> 104064525 [MAVS]
* 104064525 [MAVS] -> CHUK/IKBKB (indirect effect)
* 104064525 [MAVS] -> TRAF3
* CHUK/IKBKB phosphorylates NFKBIA
* NFKBIA -+- NFKB1
* NFKB1 => 104057926 [IL1B]; IL6; IL12B/128852163 [IL12B]; 104067474 [IL8]/104067483 [IL8]/128852008 [IL8]; 104057337 [CCL5]; 104063167 [IFNA]; 128850512 [IFNB]
* TRAF3 -> the complex of TBK1 + IKBKE
* DNAJC3 -| EIF2AK2
* EIF2AK2 phosphorylates EIF2S1
* TLR4 -> TICAM1
* TICAM1 -> CHUK/IKBKB (indirect effect)
* TLR3 -> TICAM1
* IFIH1 -> 104064525 [MAVS]
* MYD88 -> IRAK4
* IRAK4 -> CHUK/IKBKB; CHUK
* CHUK is linked to IRF7 (relation type not given)
* IRF7 => 104063167 [IFNA]; 128850512 [IFNB]
* 104063167 [IFNA] -> IFNAR1/IFNAR2
* IFNAR1/IFNAR2 --- JAK1/TYK2
* JAK1/TYK2 -> STAT1 (phosphorylation)
* 128850512 [IFNB] -> IFNAR1/IFNAR2
* IFNG -> IFNGR1/IFNGR2
* IFNGR1/IFNGR2 --- JAK1/JAK2
* JAK1/JAK2 -> STAT1 (phosphorylation)
* SOCS3 -| STAT1
* TNFSF10 -> 104068597 [TNFRSF10A_B]
* 104068597 [TNFRSF10A_B] -> the complex of FADD + TRADD
* the complex of FADD + TRADD -> 104058292 [CASP8]/104058293 [CASP8]
* 104058292 [CASP8]/104058293 [CASP8] -> BID; CASP3
* BID -> BAX; BAK1
* BAK1 -> 104061004 [CYC]
* 104061004 [CYC] -> CASP9
* CASP9 -> CASP3
* BAX -> 104061004 [CYC]
* 104060329 [CASP1] -> 104057926 [IL1B]; IL18 (indirect effect)
* PIK3R3 group (PIK3R3, PIK3R2, PIK3R1, PIK3CA, PIK3CD, PIK3CB) -> Phosphatidylinositol-3,4,5-trisphosphate
* Phosphatidylinositol-3,4,5-trisphosphate -> AKT2/AKT3/AKT1
* CIITA => 104054230 [MHC2]/104054867 [MHC2]/104058596 [MHC2]
* FASLG -> FAS
* FAS -> the complex of FADD + TRADD
* RSAD2 -| FDPS
* APAF1 -> CASP9
* PRKCA -> RAF1 (indirect effect)
* RAF1 -> MAP2K1/MAP2K2 (phosphorylation)
* MAP2K1/MAP2K2 -> MAPK1 (phosphorylation)

Genes:
* FDPS (104057077): farnesyl pyrophosphate synthase [K00787; EC 2.5.1.1, 2.5.1.10]
* PIK3CA (104057852): phosphatidylinositol 4,5-bisphosphate 3-kinase catalytic subunit alpha isoform [K00922; EC 2.7.1.153]
* PIK3CD (104060589): phosphatidylinositol 4,5-bisphosphate 3-kinase catalytic subunit delta isoform isoform X1 [K00922; EC 2.7.1.153]
* PIK3CB (104066358): phosphatidylinositol 4,5-bisphosphate 3-kinase catalytic subunit beta isoform [K00922; EC 2.7.1.153]
* RNASEL (104058144): ribonuclease L [K01165]
* 104062828: trypsin I-P1 isoform X1 [K01312; EC 3.4.21.4]
* 128850910: trypsin I-P1-like [K01312; EC 3.4.21.4]
* 128850911: trypsin I-P1-like [K01312; EC 3.4.21.4]
* 128851753: trypsin I-P1-like [K01312; EC 3.4.21.4]
* 128853265: trypsin I-P1-like isoform X1 [K01312; EC 3.4.21.4]
* 128853278: trypsin I-P1-like [K01312; EC 3.4.21.4]
* PLG (104056465): plasminogen isoform X1 [K01315; EC 3.4.21.7]
* 104056486: plasminogen [K01315; EC 3.4.21.7]
* 104060329: caspase-1 isoform X2 [K01370; EC 3.4.22.36]
* APAF1 (104055179): apoptotic protease-activating factor [K02084]
* CDK6 (104057502): cyclin-dependent kinase 6 [K02091; EC 2.7.11.22]
* BAX (128849786): apoptosis regulator BAX [K02159]
* CASP3 (104063486): caspase-3 [K02187; EC 3.4.22.56]
* FADD (104062504): FAS-associated death domain protein [K02373]
* NFKB1 (104068729): nuclear factor NF-kappa-B p105 subunit isoform X1 [K02580]
* PIK3R3 (104060172): phosphoinositide-3-kinase regulatory subunit alpha/beta/delta [K02649]
* PIK3R2 (104060960): phosphoinositide-3-kinase regulatory subunit alpha/beta/delta [K02649]
* PIK3R1 (104064011): phosphoinositide-3-kinase regulatory subunit alpha/beta/delta [K02649]
* PRKCA (104061975): protein kinase C alpha type isoform X1 [K02677; EC 2.7.11.13]
* TNFRSF1A (104055867): tumor necrosis factor receptor superfamily member 1A [K03158]
* TRADD (104055934): tumor necrosis factor receptor type 1-associated DEATH domain protein [K03171]
* TRAF3 (104057729): TNF receptor-associated factor 3 [K03174]
* EIF2S1 (104062639): translation initiation factor 2 subunit 1 [K03237]
* RAF1 (104064618): RAF proto-oncogene serine/threonine-protein kinase isoform X1 [K04366; EC 2.7.11.1]
* MAP2K1 (104065161): dual specificity mitogen-activated protein kinase kinase 1 [K04368; EC 2.7.12.2]
* MAP2K2 (104056230): dual specificity mitogen-activated protein kinase kinase 2 [K04369; EC 2.7.12.2]
* MAPK1 (104064060): mitogen-activated protein kinase 1 [K04371; EC 2.7.11.24]
* FASLG (104058367): tumor necrosis factor ligand superfamily member 6 [K04389]
* FAS (104067957): tumor necrosis factor receptor superfamily member 6 isoform X1 [K04390]
* 104058292: caspase-8 [K04398; EC 3.4.22.61]
* 104058293: caspase-8-like isoform X1 [K04398; EC 3.4.22.61]
* CASP9 (104060614): caspase-9 isoform X1 [K04399; EC 3.4.22.62]
* JAK2 (104063031): tyrosine-protein kinase JAK2 isoform X1 [K04447; EC 2.7.10.2]
* AKT2 (104057828): RAC-beta serine/threonine-protein kinase [K04456; EC 2.7.11.1]
* AKT3 (104058178): RAC-gamma serine/threonine-protein kinase isoform X1 [K04456; EC 2.7.11.1]
* AKT1 (104062320): RAC-alpha serine/threonine-protein kinase [K04456; EC 2.7.11.1]
* CHUK (104060058): inhibitor of nuclear factor kappa-B kinase subunit alpha [K04467; EC 2.7.11.10]
* EP300 (104055501): histone acetyltransferase p300 isoform X1 [K04498; EC 2.3.1.48]
* CREBBP (104068132): CREB-binding protein isoform X1 [K04498; EC 2.3.1.48]
* 104057926: interleukin 1 beta [K04519]
* IFNG (104061369): interferon gamma [K04687]
* SOCS3 (104057609): suppressor of cytokine signaling 3 [K04696]
* TNFSF10 (104063347): tumor necrosis factor ligand superfamily member 10 isoform X1 [K04721]
* 104068597: tumor necrosis factor receptor superfamily member 10A [K04722]
* BID (104055918): BH3 interacting domain death agonist [K04726]
* MYD88 (104057017): myeloid differentiation primary response protein MyD88 [K04729]
* IRAK4 (104062406): interleukin-1 receptor-associated kinase 4 [K04733; EC 2.7.11.1]
* NFKBIA (104061683): NF-kappa-B inhibitor alpha [K04734]
* IFNAR1 (104064790): interferon alpha/beta receptor 1 isoform X1 [K05130]
* IFNAR2 (104064760): interferon alpha/beta receptor 2 isoform X1 [K05131]
* IFNGR1 (104056256): interferon gamma receptor 1 [K05132]
* IFNGR2 (104064789): interferon gamma receptor 2 [K05133]
* TLR3 (104063479): toll-like receptor 3 isoform X1 [K05401]
* IL6 (104068044): interleukin-6 [K05405]
* TBK1 (104055187): serine/threonine-protein kinase TBK1 [K05410; EC 2.7.11.10]
* 104063167: interferon alpha [K05414]
* 128850512: interferon beta [K05415]
* IL12B (104062908): interleukin-12 subunit beta isoform X2 [K05425]
* 128852163: interleukin 12B [K05425]
* IL18 (104067218): interleukin-18 [K05482]
* ACTG1 (104059446): actin, cytoplasmic 2 [K05692]
* ACTB (104062514): actin, cytoplasmic 1 isoform X1 [K05692]
* 104066279: actin, cytoplasmic type 5 isoform X1 [K05692]
* TICAM1 (104060978): toll-like receptor adapter molecule 1 [K05842]
* VDAC1 (104060671): voltage-dependent anion channel protein 1 [K05862]
* SLC25A4 (104063501): solute carrier family 25 (mitochondrial adenine nucleotide translocator), member 4/5/6/31 [K05863]
* SLC25A6 (104063744): solute carrier family 25 (mitochondrial adenine nucleotide translocator), member 4/5/6/31 [K05863]
* SLC25A5 (104064051): solute carrier family 25 (mitochondrial adenine nucleotide translocator), member 4/5/6/31 [K05863]
* 104054230: class II histocompatibility antigen, M alpha chain [K06752]
* 104054867: HLA class II histocompatibility antigen, DR alpha chain-like [K06752]
* 104058596: class II histocompatibility antigen, B-L beta chain-like [K06752]
* IKBKB (104068591): inhibitor of nuclear factor kappa-B kinase subunit beta [K07209; EC 2.7.11.10]
* IKBKE (104061863): inhibitor of nuclear factor kappa-B kinase subunit epsilon [K07211; EC 2.7.11.10]
* 104062854: ras-related protein Rab-11A-like [K07904]
* RAB11A (104065191): ras-related protein Rab-11A [K07904]
* RAB11B (104064647): ras-related protein Rab-11B [K07905]
* CIITA (104058770): MHC class II transactivator isoform X1 [K08060; EC 2.7.11.1]
* 104061004: cytochrome c [K08738]
* IRF7 (104068984): interferon regulatory factor 7 [K09447]
* DNAJC3 (104057303): DnaJ homolog subfamily C member 3 [K09523]
* TMPRSS2 (104059268): transmembrane protease serine 2 [K09633; EC 3.4.21.122]
* TMPRSS4 (104054270): transmembrane protease serine 4 [K09635; EC 3.4.21.-]
* 104067474: interleukin 8 [K10030]
* 104067483: interleukin 8 [K10030]
* 128852008: interleukin 8 [K10030]
* 104066311: E3 SUMO-protein ligase PML [K10054; EC 2.3.2.-]
* CCND3 (104067105): G1/S-specific cyclin-D3 [K10152]
* TLR4 (104066770): toll-like receptor 4 [K10160]
* 104061995: E3 ubiquitin/ISG15 ligase TRIM25 isoform X2 [K10652; EC 2.3.2.27]
* JAK1 (104066560): tyrosine-protein kinase JAK1 [K11217; EC 2.7.10.2]
* TYK2 (104063524): LOW QUALITY PROTEIN: non-receptor tyrosine-protein kinase TYK2 [K11219; EC 2.7.10.2]
* STAT1 (104058327): signal transducer and activator of transcription 1-alpha/beta isoform X1 [K11220]
* 104057337: C-C motif chemokine 5 [K12499]
* RIGI (104059512): LOW QUALITY PROTEIN: antiviral innate immune response receptor RIG-I [K12646; EC 5.6.2.6]
* IFIH1 (104054524): interferon-induced helicase C domain-containing protein 1 [K12647; EC 5.6.2.6]
* 104064525: mitochondrial antiviral-signaling protein [K12648]
* NLRX1 (104067183): NLR family member X1 [K12653]
* ADAR (104058107): double-stranded RNA-specific adenosine deaminase isoform X1 [K12968; EC 3.5.4.37]
* BAK1 (104067115): Bcl-2 homologous antagonist/killer [K14021]
* NXT2 (104058363): NTF2-related export protein 1/2 [K14285]
* XPO1 (104055371): exportin-1 [K14290]
* NUP98 (104055914): nuclear pore complex protein Nup98-Nup96 [K14297]
* RAE1 (104067421): mRNA export factor [K14298]
* PABPN1L (104061298): polyadenylate-binding protein 2 [K14396]
* PABPN1 (128850146): polyadenylate-binding protein 2 [K14396]
* CPSF4L (104059487): putative cleavage and polyadenylation specificity factor subunit 4-like protein [K14404]
* CPSF4 (104062534): cleavage and polyadenylation specificity factor subunit 4 [K14404]
* KPNA6 (104060089): importin subunit alpha-6/7 [K15042]
* KPNA5 (104060447): importin subunit alpha-6/7 [K15042]
* KPNA2 (104061908): importin subunit alpha-1/8 [K15043]
* KPNA7 (104062513): importin subunit alpha-1/8 [K15043]
* RSAD2 (104063539): radical S-adenosyl methionine domain-containing protein 2 [K15045]
* EIF2AK2 (104057918): interferon-induced, double-stranded RNA-activated protein kinase isoform X1 [K16195; EC 2.7.11.1]
* PRKCB (104065068): protein kinase C beta type isoform X1 [K19662; EC 2.7.11.13]
* KPNA1 (104064379): importin subunit alpha-5 [K23940]
